N-glycan degradation in Staphylococcus saprophyticus subsp saprophyticus KACC 16562
Subsystem of AGORA2 Staphylococcus saprophyticus subsp saprophyticus KACC 16562, a genome-scale metabolic model of Staphylococcus saprophyticus subsp saprophyticus KACC 16562, version 2.01. It holds 3 reactions and 2 genes.

1. CMP-N-acetylneuraminate:alpha-N-acetylneuraminyl-2,3-beta-D-galactoside alpha-2,8-N-acetylneuraminyltransferase (ANANBGANANT)
   CMP-N-acetyl-beta-neuraminate(2-) + alpha-N-acetylneuraminosyl-(2->3)-beta-D-galactosyl-(1->4)-beta-D-glucosylceramide(1-) <-> CMP + GD3 + H+  (cytosol)
   Genes: SSME_RS06780

2. CMP-N-acetylneuraminate:alpha-N-acetylneuraminyl-2,3-beta-D-galactoside alpha-2,8-N-acetylneuraminyltransferase (ANANGAANT)
   alpha-N-Acetylneuraminyl-2,3-beta-D-galactosyl-R + CMP-N-acetyl-beta-neuraminate(2-) <-> alpha-N-Acetylneuraminyl-2,8-alpha-N-acetylneuraminyl-2,3-beta-D- galactosyl-R + CMP + H+  (cytosol)
   Genes: SSME_RS06780

3. D-Fuconate hydro-lyase (DFHL)
   D-Fuconate <-> 2-Dehydro-3-deoxy-D-fuconate + H2O  (cytosol)
   Genes: WP_002483531.1

Genes: SSME_RS06780, WP_002483531.1